# Solute transport > carrier-mediated transport > DMT superfamily > solute transporter (UmamiT)

Organism: Oryza sativa Kitaake
Source: MapMan bin assignment (PLAZA 5.0)

Genes assigned to this bin (56):
OsKitaake05g130101, OsKitaake05g005101, OsKitaake09g105900, OsKitaake09g105600, OsKitaake01g012400, OsKitaake01g076100, OsKitaake10g052600, OsKitaake04g020100, OsKitaake12g148015, OsKitaake05g005000, OsKitaake04g153200, OsKitaake06g003200, OsKitaake12g025400, OsKitaake04g127800, OsKitaake01g076200, OsKitaake10g048500, OsKitaake06g075700, OsKitaake11g180300, OsKitaake01g367700, OsKitaake11g021300, OsKitaake09g105800, OsKitaake09g105700, OsKitaake07g143600, OsKitaake01g076300, OsKitaake01g135800,
OsKitaake06g277400, OsKitaake08g146100, OsKitaake01g201900, OsKitaake07g167300, OsKitaake08g250800, OsKitaake04g318100, OsKitaake04g127600, OsKitaake01g136100, OsKitaake05g196900, OsKitaake01g201800, OsKitaake02g003100, OsKitaake02g150300, OsKitaake10g047801, OsKitaake03g040000, OsKitaake06g005300, OsKitaake02g301600, OsKitaake05g159700, OsKitaake07g167400, OsKitaake10g033600, OsKitaake01g201700, OsKitaake02g346900, OsKitaake11g245700, OsKitaake02g010900, OsKitaake02g003200, OsKitaake01g201500,
OsKitaake12g098900, OsKitaake10g143500, OsKitaake06g004300, OsKitaake06g005200, OsKitaake11g021200, OsKitaake10g048600

Identifier: 24.2.1.5
Parent bin: Solute transport > carrier-mediated transport > DMT superfamily
